Organism: Solanum tuberosum
Source: MapMan bin assignment (PLAZA 5.0)

Genes assigned to this bin (1):
- LOC102606211 (dihydroxy-acid dehydratase, chloroplastic-like)

MapMan bin: Amino acid metabolism > biosynthesis > pyruvate family > pyruvate-derived amino acids > dihydroxy-acid dehydratase
Identifier: 4.1.3.2.3
Parent bin: Amino acid metabolism > biosynthesis > pyruvate family > pyruvate-derived amino acids
